Gene list: KEGG_23S_RRNA_(ADENINE1618-N6)-METHYLTRANSFERASE
Species: Populus trichocarpa
Database: PlantGSEA
Description: 23S rRNA (adenine1618-N6)-methyltransferase

Genes (1):
- Potri.004G172100
